Tetrahydrofolylpolyglutamate biosynthesis in Fusarium nygamai

Class: Cofactor biosynthesis. Proteins placed by automatic annotation (unreviewed entries).

Member: tetrahydrofolate synthase (EC 6.3.2.17). Genes: FNYG_13534 (A0A2K0V9U5), FNYG_13535 (A0A2K0V9Y2)
  (6S)-5,6,7,8-tetrahydrofolyl-(gamma-L-Glu)(n) + L-glutamate + ATP = (6S)-5,6,7,8-tetrahydrofolyl-(gamma-L-Glu)(n+1) + ADP + phosphate + H(+) [RHEA:10580]
Other members. Genes: FNYG_06195 (A0A2K0WEA5)
